Organism: Ethanoligenens harbinense YUAN-3. Proteins placed by automatic annotation (unreviewed entries).

Sub-pathway: FAD from FMN
Step 1 of 1: FAD synthase (EC 2.7.7.2); riboflavin kinase (EC 2.7.1.26). Genes: Ethha_2779 (E6U8F2)
  FMN + ATP + H(+) = FAD + diphosphate [RHEA:17237]
  riboflavin + ATP = FMN + ADP + H(+) [RHEA:14357]

Pathway: FAD biosynthesis (cofactor biosynthesis) in Ethanoligenens harbinense YUAN-3.
